5-methoxycarbonylmethyl-2-thiouridine-tRNA biosynthesis in Lactuca sativa

Class: tRNA modification. Proteins placed by automatic annotation (unreviewed entries).

Other members. Genes: A0A097PMS2
